# Lysine degradation - Effusibacillus dendaii
KEGG pathway eff00310
Organism: Effusibacillus dendaii (Prokaryotes > Bacteria > Bacilli > Effusibacillus)
Genes are placed on KEGG's reference pathway by orthology. The organism may not use every step.
Class: Metabolism > Amino acid metabolism

Reactions:
  (S)-2-Hydroxyglutarate => 2-Oxoglutarate. (S)-2-Hydroxyglutarate + Quinone <=> 2-Oxoglutarate + Hydroquinone (R12217, EC 1.1.5.13). Catalysed by (S)-2-hydroxyglutarate dehydrogenase: skT53_26930.
  Acetoacetyl-CoA => Acetyl-CoA. 2 Acetyl-CoA <=> CoA + Acetoacetyl-CoA (R00238, EC 2.3.1.9). Catalysed by acetyl-CoA C-acetyltransferase: thl_1 (skT53_04310), skT53_11210, skT53_12300, skT53_18240, mmgA (skT53_26210), skT53_27020, thl_2 (skT53_29940).
  Enzyme N6-(dihydrolipoyl)lysine => Enzyme N6-(lipoyl)lysine. Enzyme N6-(dihydrolipoyl)lysine + NAD+ <=> Enzyme N6-(lipoyl)lysine + NADH + H+ (R07618, EC 1.8.1.4). Catalysed by dihydrolipoyl dehydrogenase: pdhD (skT53_00820), skT53_04560.
  Cadaverine => 5-Aminopentanal. Cadaverine + 2-Oxoglutarate <=> 5-Aminopentanal + L-Glutamate (R12214, EC 2.6.1.82). Catalysed by putrescine aminotransferase: argD_2 (skT53_34780).
  Acetoacetate + Butanoyl-CoA => Acetoacetyl-CoA. Butanoyl-CoA + Acetoacetate <=> Butanoic acid + Acetoacetyl-CoA (R01365, EC 2.8.3.9). Catalysed by acetate CoA/acetoacetate CoA-transferase beta subunit: skT53_18250.
  4-Trimethylammoniobutanal => 4-Trimethylammoniobutanoate. 4-Trimethylammoniobutanal + NAD+ + H2O <=> 4-Trimethylammoniobutanoate + NADH + H+ (R03283, EC 1.2.1.3). Catalysed by aldehyde dehydrogenase (NAD+): skT53_05200, dhaS (skT53_21090), skT53_35360.
